# External stimuli response > gravity > sensing and signalling

Organism: Carica papaya
Source: MapMan bin assignment (PLAZA 5.0)

External stimuli response > gravity > sensing and signalling > ubiquitin protein ligase (SGR9) (1):
- Cpa.g.sc114.28

External stimuli response > gravity > sensing and signalling > signalling protein factor (LAZY) (2):
Cpa.g.sc25.141 Cpa.g.sc286.6

External stimuli response > gravity > sensing and signalling > regulatory protein factor (RLD) (1):
Cpa.g.sc49.39

External stimuli response > gravity > sensing and signalling > transcription factor (SHR) (2):
- Cpa.g.sc6.17
- Cpa.g.sc9.323

External stimuli response > gravity > sensing and signalling > transcription factor (SCR) (1):
- Cpa.g.sc1018.1

External stimuli response > gravity > sensing and signalling > ubiquitin protein ligase (WAV3) (2):
- Cpa.g.sc1726.1
- Cpa.g.sc129.24

External stimuli response > gravity > sensing and signalling > signalling protein factor (ARG1) (2):
- Cpa.g.sc65.49
- Cpa.g.sc367.1

Identifier: 26.3.1
Parent bin: External stimuli response > gravity
Child terms with annotated genes: External stimuli response > gravity > sensing and signalling > ubiquitin protein ligase (SGR9) (1); External stimuli response > gravity > sensing and signalling > signalling protein factor (LAZY) (2); External stimuli response > gravity > sensing and signalling > regulatory protein factor (RLD) (1); External stimuli response > gravity > sensing and signalling > transcription factor (SHR) (2); External stimuli response > gravity > sensing and signalling > transcription factor (SCR) (1); External stimuli response > gravity > sensing and signalling > ubiquitin protein ligase (WAV3) (2); External stimuli response > gravity > sensing and signalling > signalling protein factor (ARG1) (2)
